Aminoacyl-tRNA synthetases in Seonamhaeicola S2-3

Genome GCF_001971785.1 (Bacteroidota); 21 of 26 orthologous groups present.

- AlaS, Alanyl-tRNA synthetase (COG0013; EC 6.1.1.7): BWZ22_RS02895 (WP_076697871.1, 870 aa)
- AsnS, Aspartyl/asparaginyl-tRNA synthetase (COG0017; EC 6.1.1.22): BWZ22_RS08080 (WP_076699212.1, 477 aa)
- ArgS, Arginyl-tRNA synthetase (COG0018; EC 6.1.1.19): BWZ22_RS03420 (WP_076697999.1, 590 aa)
- AspS, Aspartyl-tRNA synthetase (COG0173; EC 6.1.1.12): BWZ22_RS04440 (WP_076698266.1, 1112 aa), BWZ22_RS05600 (WP_076698553.1, 584 aa)
- CysS, Cysteinyl-tRNA synthetase (COG0215; EC 6.1.1.16): BWZ22_RS11360 (WP_076700102.1, 493 aa)
- GatA, Asp-tRNAAsn/Glu-tRNAGln amidotransferase A subunit or related amidase (COG0154; EC 6.3.5.7): BWZ22_RS04435 (WP_076698265.1, 466 aa)
- GatB, Asp-tRNAAsn/Glu-tRNAGln amidotransferase B subunit (COG0064): BWZ22_RS04440 (WP_076698266.1, 1112 aa)
- GRS1, Glycyl-tRNA synthetase (COG0423; EC 6.1.1.14): BWZ22_RS05000 (WP_076698395.1, 514 aa)
- HisS, Histidyl-tRNA synthetase (COG0124; EC 6.1.1.21): BWZ22_RS13050 (WP_076700662.1, 585 aa)
- IleS, Isoleucyl-tRNA synthetase (COG0060; EC 6.1.1.5): BWZ22_RS07895 (WP_076699165.1, 1134 aa)
- LeuS, Leucyl-tRNA synthetase (COG0495; EC 6.1.1.4): BWZ22_RS05050 (WP_076698407.1, 1024 aa)
- LysU, Lysyl-tRNA synthetase (class II) (COG1190; EC 6.1.1.6): BWZ22_RS09580 (WP_076699638.1, 563 aa)
- MetG, Methionyl-tRNA synthetase (COG0143; EC 6.1.1.10): BWZ22_RS07515 (WP_076699056.1, 688 aa)
- PheS, Phenylalanyl-tRNA synthetase alpha subunit (COG0016; EC 6.1.1.20): BWZ22_RS06145 (WP_076698690.1, 339 aa)
- PheT, Phenylalanyl-tRNA synthetase beta subunit (COG0072; EC 6.1.1.20): BWZ22_RS13790 (WP_076700935.1, 808 aa)
- ProS, Prolyl-tRNA synthetase (COG0442; EC 6.1.1.15): BWZ22_RS11380 (WP_076700108.1, 492 aa)
- SerS, Seryl-tRNA synthetase (COG0172; EC 6.1.1.11): BWZ22_RS05955 (WP_076698638.1, 423 aa)
- TrpS, Tryptophanyl-tRNA synthetase (COG0180; EC 6.1.1.2): BWZ22_RS07260 (WP_076698991.1, 322 aa)
- TyrS, Tyrosyl-tRNA synthetase (COG0162; EC 6.1.1.1): BWZ22_RS04950 (WP_076698381.1, 431 aa)
- ThrS, Threonyl-tRNA synthetase (COG0441; EC 6.1.1.3): BWZ22_RS00665 (WP_076697176.1, 644 aa)
- ValS, Valyl-tRNA synthetase (COG0525; EC 6.1.1.9): BWZ22_RS01335 (WP_076697494.1, 878 aa)
Not found in this genome: GatC (COG0721), GlyS (COG0751), GlyQ (COG0752), LysS (COG1384), SepRS (COG2024)
